Urea cycle in Propionibacterium sp HGH0353
Subsystem of AGORA2 Propionibacterium sp HGH0353, a genome-scale metabolic model of Propionibacterium sp HGH0353, version 2.01. It holds 5 reactions and 3 genes.
Reactions are grouped by the subsystem they have in other AGORA2 strains.

- Acetyl-CoA + L-glutamate → N-acetyl-L-glutamate(2-) + Coenzyme A + proton in the cytoplasm. N-acetylglutamate synthase (EC 2.3.1.1), encoded by HMPREF1485_RS12270.
- 2-acetamido-5-oxopentanoate + Nicotinamide adenine dinucleotide phosphate + hydrogenphosphate ⇌ N-acetyl-L-gamma-glutamyl phosphate(3-) + proton + Nicotinamide adenine dinucleotide phosphate - reduced in the cytoplasm. N-acetyl-g-glutamyl-phosphate reductase (EC 1.2.1.38), encoded by HMPREF1485_RS12275.
- L-Glutamate 5-semialdehyde → 1-Pyrroline-5-carboxylate + Water + proton in the cytoplasm. L-Glutamate 5-Semialdehyde Dehydratase (Spontaneous), no gene assigned.
- Carbamoyl phosphate + Ornithine ⇌ L-citrulline + proton + hydrogenphosphate in the cytoplasm. ornithine carbamoyltransferase (EC 2.1.3.3), encoded by HMPREF1485_RS03945.
- proton + Ornithine → Carbon dioxide + Putrescine in the cytoplasm. Ornithine Decarboxylase (EC 4.1.1.17), no gene assigned.

Genes: HMPREF1485_RS12270, HMPREF1485_RS12275, HMPREF1485_RS03945